Organism: Quercus lobata
Source: MapMan bin assignment (PLAZA 5.0)

Photoreceptor (3):
LOC115973444 PHOT1 PHOT2

Signalling factor (4):
- LOC115963154 (protein PHYTOCHROME KINASE SUBSTRATE 3-like)
- LOC115978827 (protein PHYTOCHROME KINASE SUBSTRATE 1)
- LOC115979114 (protein PHYTOCHROME KINASE SUBSTRATE 1-like)
- QL02p091854

Signalling factor (1):
- RPT2 (Phototropic-responsive NPH3 family protein)

MapMan bin: External stimuli response > light > UV-A/blue light > phototropin-mediated photoperception
Identifier: 26.1.2.2
Parent bin: External stimuli response > light > UV-A/blue light
Child terms with annotated genes: External stimuli response > light > UV-A/blue light > phototropin-mediated photoperception > phototropin photoreceptor (3); External stimuli response > light > UV-A/blue light > phototropin-mediated photoperception > phototropin signalling factor (PKS) (4); External stimuli response > light > UV-A/blue light > phototropin-mediated photoperception > phototropin signalling factor (RPT2) (1)
